Organism: Triticum aestivum
Source: MapMan bin assignment (PLAZA 5.0)

Genes assigned to this bin (3):
- LOC123092243 (probable dolichyl pyrophosphate Man9GlcNAc2 alpha-1,3-glucosyltransferase)
- LOC123085758 (probable dolichyl pyrophosphate Man9GlcNAc2 alpha-1,3-glucosyltransferase)
- LOC123097582 (probable dolichyl pyrophosphate Man9GlcNAc2 alpha-1,3-glucosyltransferase)

MapMan bin: Protein modification > glycosylation > N-linked glycosylation > dolichol-phosphate-linked oligosaccharide precursor assembly > alpha-1,3-glucosyltransferase (ALG6)
Identifier: 18.1.1.4.9
Parent bin: Protein modification > glycosylation > N-linked glycosylation > dolichol-phosphate-linked oligosaccharide precursor assembly
